Organism: Eragrostis curvula
Source: MapMan bin assignment (PLAZA 5.0) (part 1 of 2)

DNA-dependent polymerase (Pol) complexes (58):
EJB05_00606, EJB05_01100, EJB05_02215, EJB05_02557, EJB05_02731, EJB05_03445, EJB05_03568, EJB05_04246, EJB05_05427, EJB05_05833, EJB05_09241, EJB05_09417, EJB05_11270, EJB05_12777, EJB05_12783, EJB05_12811, EJB05_12981, EJB05_13022, EJB05_14864, EJB05_16579, EJB05_16625, EJB05_16875, EJB05_18942, EJB05_19836, EJB05_20986,
EJB05_23907, EJB05_25477, EJB05_25929, EJB05_25953, EJB05_27013, EJB05_27675, EJB05_28331, EJB05_28354, EJB05_28781, EJB05_28805, EJB05_29622, EJB05_30849, EJB05_35128, EJB05_35449, EJB05_38936, EJB05_38937, EJB05_38987, EJB05_39072, EJB05_39852, EJB05_41135, EJB05_41549, EJB05_44321, EJB05_44322, EJB05_49418, EJB05_49483,
EJB05_49491, EJB05_49492, EJB05_49499, EJB05_50579, EJB05_53735, EJB05_54316, EJB05_55047, EJB05_57013

Polymerase I-dependent transcription (11):
EJB05_10505, EJB05_04307, EJB05_32164, EJB05_07687, EJB05_26556, EJB05_57628, EJB05_26679, EJB05_42028, EJB05_35045, EJB05_32219, EJB05_53383

Polymerase II-dependent transcription (228):
EJB05_00098, EJB05_00347, EJB05_00349, EJB05_00645, EJB05_00804, EJB05_00905, EJB05_00920, EJB05_01327, EJB05_01546, EJB05_01549, EJB05_01608, EJB05_02218, EJB05_02255, EJB05_03048, EJB05_04323, EJB05_04368, EJB05_04458, EJB05_04641, EJB05_05287, EJB05_05336, EJB05_05444, EJB05_05465, EJB05_05961, EJB05_06013, EJB05_06153,
EJB05_06155, EJB05_06298, EJB05_06483, EJB05_07083, EJB05_07091, EJB05_07315, EJB05_07668, EJB05_07849, EJB05_07850, EJB05_08327, EJB05_09189, EJB05_09210, EJB05_09283, EJB05_09287, EJB05_09828, EJB05_09943, EJB05_09978, EJB05_09986, EJB05_09987, EJB05_10154, EJB05_10524, EJB05_10833, EJB05_10850, EJB05_10888, EJB05_11128,
EJB05_11298, EJB05_11302, EJB05_12542, EJB05_13353, EJB05_13494, EJB05_13742, EJB05_14553, EJB05_14589, EJB05_15552, EJB05_15559, EJB05_16409, EJB05_16805, EJB05_16811, EJB05_16819, EJB05_16829, EJB05_17360, EJB05_17410, EJB05_17527, EJB05_17681, EJB05_17707, EJB05_17727, EJB05_17927, EJB05_17999, EJB05_18013, EJB05_18368,
EJB05_18377, EJB05_18465, EJB05_18823, EJB05_18900, EJB05_18987, EJB05_18988, EJB05_19225, EJB05_19280, EJB05_19290, EJB05_19400, EJB05_19616, EJB05_19893, EJB05_20233, EJB05_20255, EJB05_20614, EJB05_21294, EJB05_21303, EJB05_21773, EJB05_21817, EJB05_22090, EJB05_22237, EJB05_22571, EJB05_22575, EJB05_22730, EJB05_22936,
EJB05_23347, EJB05_23717, EJB05_23728, EJB05_23737, EJB05_23867, EJB05_24671, EJB05_24751, EJB05_24772, EJB05_25355, EJB05_25381, EJB05_26079, EJB05_26925, EJB05_27156, EJB05_28038, EJB05_28200, EJB05_29485, EJB05_29596, EJB05_29597, EJB05_29602, EJB05_30317, EJB05_30448, EJB05_30630, EJB05_31243, EJB05_31464, EJB05_31466,
EJB05_31602, EJB05_31659, EJB05_31742, EJB05_31986, EJB05_32265, EJB05_33089, EJB05_33282, EJB05_33336, EJB05_33943, EJB05_34087, EJB05_34111, EJB05_34454, EJB05_34455, EJB05_34456, EJB05_34505, EJB05_34516, EJB05_34517, EJB05_34687, EJB05_34815, EJB05_35038, EJB05_35042, EJB05_35123, EJB05_35381, EJB05_35389, EJB05_35521,
EJB05_36182, EJB05_36202, EJB05_36690, EJB05_37505, EJB05_38612, EJB05_38808, EJB05_39001, EJB05_39547, EJB05_39890, EJB05_39910, EJB05_40018, EJB05_40162, EJB05_40199, EJB05_41329, EJB05_41448, EJB05_41460, EJB05_41661, EJB05_41711, EJB05_41732, EJB05_42243, EJB05_42502, EJB05_42505, EJB05_42526, EJB05_42536, EJB05_42973,
EJB05_43122, EJB05_43132, EJB05_43602, EJB05_43624, EJB05_43677, EJB05_43962, EJB05_44715, EJB05_45692, EJB05_45749, EJB05_45751, EJB05_46009, EJB05_46189, EJB05_46408, EJB05_47038, EJB05_47041, EJB05_47043, EJB05_47559, EJB05_47572, EJB05_47582, EJB05_48115, EJB05_48552, EJB05_48819, EJB05_49575, EJB05_49805, EJB05_49828,
EJB05_50123, EJB05_50632, EJB05_50918, EJB05_51471, EJB05_51991, EJB05_52604, EJB05_52884, EJB05_52888, EJB05_53380, EJB05_54692, EJB05_54858, EJB05_54859, EJB05_54861, EJB05_54951, EJB05_54953, EJB05_54954, EJB05_55257, EJB05_55376, EJB05_55663, EJB05_55973, EJB05_56193, EJB05_56753, EJB05_56782, EJB05_58087, MED10,
MED11, MED17, MED20

Polymerase III-dependent transcription (51):
EJB05_04296, EJB05_44359, EJB05_25497, EJB05_28013, EJB05_23798, EJB05_41474, EJB05_34608, EJB05_18162, EJB05_18780, EJB05_41469, EJB05_57433, EJB05_17425, EJB05_41632, EJB05_09709, EJB05_20663, EJB05_21367, EJB05_04300, EJB05_34202, EJB05_20672, EJB05_22237, EJB05_03132, EJB05_23717, EJB05_21532, EJB05_11344, EJB05_11325,
EJB05_08655, EJB05_57777, EJB05_00529, EJB05_21778, EJB05_03133, EJB05_18151, EJB05_00473, EJB05_04295, EJB05_40500, EJB05_55913, EJB05_34464, EJB05_21320, EJB05_40431, EJB05_52668, EJB05_05336, EJB05_44366, EJB05_57627, EJB05_20666, EJB05_23728, EJB05_17416, EJB05_39264, EJB05_34577, EJB05_34766, EJB05_25500, EJB05_18349,
EJB05_38610

Transcriptional regulation (2116):
EJB05_00051 EJB05_00053 EJB05_00065 EJB05_00091 EJB05_00125 EJB05_00200 EJB05_00253 EJB05_00265 EJB05_00278 EJB05_00306 EJB05_00321 EJB05_00324 EJB05_00325 EJB05_00334 EJB05_00351 EJB05_00371 EJB05_00377 EJB05_00381 EJB05_00415 EJB05_00427 EJB05_00485 EJB05_00488 EJB05_00545 EJB05_00594 EJB05_00609
EJB05_00633 EJB05_00636 EJB05_00661 EJB05_00663 EJB05_00669 EJB05_00672 EJB05_00673 EJB05_00675 EJB05_00676 EJB05_00679 EJB05_00681 EJB05_00682 EJB05_00687 EJB05_00688 EJB05_00689 EJB05_00690 EJB05_00691 EJB05_00693 EJB05_00697 EJB05_00716 EJB05_00724 EJB05_00862 EJB05_00878 EJB05_00904 EJB05_00927
EJB05_00935 EJB05_01011 EJB05_01022 EJB05_01270 EJB05_01280 EJB05_01368 EJB05_01418 EJB05_01428 EJB05_01432 EJB05_01435 EJB05_01506 EJB05_01507 EJB05_01569 EJB05_01594 EJB05_01655 EJB05_01665 EJB05_01678 EJB05_01697 EJB05_01732 EJB05_01733 EJB05_01945 EJB05_01995 EJB05_01996 EJB05_01997 EJB05_01998
EJB05_01999 EJB05_02000 EJB05_02012 EJB05_02037 EJB05_02039 EJB05_02043 EJB05_02044 EJB05_02063 EJB05_02076 EJB05_02179 EJB05_02195 EJB05_02197 EJB05_02203 EJB05_02206 EJB05_02300 EJB05_02321 EJB05_02334 EJB05_02336 EJB05_02361 EJB05_02366 EJB05_02375 EJB05_02384 EJB05_02419 EJB05_02435 EJB05_02465
EJB05_02477 EJB05_02481 EJB05_02500 EJB05_02523 EJB05_02604 EJB05_02611 EJB05_02679 EJB05_02728 EJB05_02795 EJB05_02797 EJB05_02802 EJB05_02809 EJB05_02932 EJB05_02945 EJB05_02947 EJB05_02962 EJB05_03085 EJB05_03155 EJB05_03313 EJB05_03317 EJB05_03438 EJB05_03473 EJB05_03576 EJB05_03631 EJB05_03653
EJB05_03654 EJB05_03656 EJB05_03693 EJB05_03701 EJB05_03738 EJB05_03804 EJB05_03815 EJB05_03817 EJB05_03827 EJB05_03844 EJB05_03876 EJB05_03897 EJB05_03918 EJB05_03983 EJB05_04009 EJB05_04018 EJB05_04021 EJB05_04031 EJB05_04037 EJB05_04067 EJB05_04134 EJB05_04155 EJB05_04164 EJB05_04174 EJB05_04188
EJB05_04212 EJB05_04270 EJB05_04271 EJB05_04276 EJB05_04299 EJB05_04314 EJB05_04316 EJB05_04318 EJB05_04347 EJB05_04361 EJB05_04406 EJB05_04558 EJB05_04578 EJB05_04594 EJB05_04640 EJB05_04651 EJB05_04674 EJB05_04693 EJB05_04701 EJB05_04717 EJB05_04734 EJB05_04736 EJB05_04740 EJB05_04752 EJB05_04754
EJB05_04756 EJB05_04767 EJB05_04776 EJB05_04826 EJB05_04842 EJB05_04868 EJB05_04911 EJB05_04927 EJB05_04941 EJB05_04943 EJB05_05031 EJB05_05052 EJB05_05118 EJB05_05151 EJB05_05190 EJB05_05193 EJB05_05211 EJB05_05220 EJB05_05227 EJB05_05232 EJB05_05247 EJB05_05255 EJB05_05256 EJB05_05258 EJB05_05259
EJB05_05266 EJB05_05269 EJB05_05322 EJB05_05330 EJB05_05343 EJB05_05391 EJB05_05424 EJB05_05470 EJB05_05524 EJB05_05533 EJB05_05536 EJB05_05572 EJB05_05584 EJB05_05601 EJB05_05602 EJB05_05607 EJB05_05613 EJB05_05636 EJB05_05660 EJB05_05697 EJB05_05707 EJB05_05717 EJB05_05855 EJB05_05862 EJB05_05939
EJB05_06006 EJB05_06024 EJB05_06025 EJB05_06052 EJB05_06054 EJB05_06089 EJB05_06141 EJB05_06144 EJB05_06161 EJB05_06168 EJB05_06290 EJB05_06324 EJB05_06331 EJB05_06346 EJB05_06396 EJB05_06398 EJB05_06401 EJB05_06427 EJB05_06428 EJB05_06429 EJB05_06431 EJB05_06453 EJB05_06474 EJB05_06568 EJB05_06622
EJB05_06627 EJB05_06735 EJB05_06751 EJB05_06778 EJB05_06794 EJB05_06802 EJB05_06805 EJB05_06806 EJB05_06817 EJB05_06823 EJB05_06834 EJB05_06837 EJB05_06854 EJB05_06866 EJB05_06876 EJB05_06927 EJB05_06954 EJB05_07019 EJB05_07045 EJB05_07113 EJB05_07123 EJB05_07156 EJB05_07192 EJB05_07236 EJB05_07248
EJB05_07268 EJB05_07296 EJB05_07303 EJB05_07325 EJB05_07378 EJB05_07379 EJB05_07386 EJB05_07406 EJB05_07442 EJB05_07449 EJB05_07454 EJB05_07455 EJB05_07476 EJB05_07486 EJB05_07515 EJB05_07540 EJB05_07545 EJB05_07548 EJB05_07627 EJB05_07674 EJB05_07683 EJB05_07691 EJB05_07714 EJB05_07740 EJB05_07756
EJB05_07757 EJB05_07767 EJB05_07778 EJB05_07813 EJB05_07817 EJB05_07838 EJB05_07858 EJB05_07866 EJB05_07875 EJB05_07881 EJB05_07911 EJB05_07939 EJB05_07994 EJB05_08001 EJB05_08027 EJB05_08033 EJB05_08063 EJB05_08103 EJB05_08113 EJB05_08130 EJB05_08142 EJB05_08143 EJB05_08150 EJB05_08170 EJB05_08175
EJB05_08197 EJB05_08201 EJB05_08211 EJB05_08235 EJB05_08254 EJB05_08270 EJB05_08300 EJB05_08302 EJB05_08321 EJB05_08343 EJB05_08446 EJB05_08462 EJB05_08591 EJB05_08615 EJB05_08626 EJB05_08633 EJB05_08706 EJB05_08712 EJB05_08713 EJB05_08737 EJB05_08755 EJB05_08806 EJB05_08810 EJB05_09154 EJB05_09318
EJB05_09320 EJB05_09342 EJB05_09345 EJB05_09350 EJB05_09361 EJB05_09419 EJB05_09471 EJB05_09486 EJB05_09558 EJB05_09601 EJB05_09611 EJB05_09612 EJB05_09619 EJB05_09624 EJB05_09726 EJB05_09747 EJB05_09750 EJB05_09751 EJB05_09844 EJB05_09893 EJB05_09895 EJB05_09923 EJB05_09931 EJB05_09946 EJB05_10026
EJB05_10085 EJB05_10100 EJB05_10102 EJB05_10165 EJB05_10211 EJB05_10216 EJB05_10333 EJB05_10340 EJB05_10356 EJB05_10361 EJB05_10441 EJB05_10445 EJB05_10469 EJB05_10470 EJB05_10490 EJB05_10495 EJB05_10496 EJB05_10501 EJB05_10503 EJB05_10528 EJB05_10530 EJB05_10533 EJB05_10543 EJB05_10612 EJB05_10660
EJB05_10668 EJB05_10712 EJB05_10802 EJB05_10845 EJB05_10907 EJB05_10914 EJB05_10938 EJB05_11016 EJB05_11055 EJB05_11073 EJB05_11075 EJB05_11089 EJB05_11144 EJB05_11186 EJB05_11187 EJB05_11188 EJB05_11189 EJB05_11190 EJB05_11191 EJB05_11242 EJB05_11249 EJB05_11250 EJB05_11277 EJB05_11280 EJB05_11282
EJB05_11309 EJB05_11334 EJB05_11410 EJB05_11418 EJB05_11458 EJB05_11489 EJB05_11491 EJB05_11493 EJB05_11494 EJB05_11498 EJB05_11501 EJB05_11502 EJB05_11521 EJB05_11528 EJB05_11545 EJB05_11548 EJB05_11549 EJB05_11565 EJB05_11566 EJB05_11569 EJB05_11590 EJB05_11697 EJB05_11750 EJB05_11779 EJB05_11915
EJB05_11945 EJB05_12082 EJB05_12100 EJB05_12278 EJB05_12297 EJB05_12397 EJB05_12400 EJB05_12449 EJB05_12459 EJB05_12477 EJB05_12555 EJB05_12562 EJB05_12617 EJB05_12620 EJB05_12634 EJB05_12747 EJB05_12761 EJB05_12786 EJB05_12862 EJB05_12867 EJB05_12933 EJB05_13029 EJB05_13111 EJB05_13131 EJB05_13163
EJB05_13169 EJB05_13352 EJB05_13413 EJB05_13420 EJB05_13469 EJB05_13484 EJB05_13495 EJB05_13501 EJB05_13563 EJB05_13620 EJB05_13740 EJB05_13751 EJB05_13986 EJB05_14001 EJB05_14091 EJB05_14126 EJB05_14172 EJB05_14305 EJB05_14424 EJB05_14450 EJB05_14457 EJB05_14459 EJB05_14462 EJB05_14498 EJB05_14524
EJB05_14548 EJB05_14565 EJB05_14576 EJB05_14593 EJB05_14605 EJB05_14631 EJB05_14729 EJB05_14779 EJB05_14780 EJB05_14800 EJB05_14855 EJB05_14915 EJB05_14916 EJB05_14918 EJB05_14919 EJB05_14936 EJB05_14943 EJB05_14956 EJB05_14971 EJB05_14974 EJB05_14979 EJB05_14982 EJB05_14983 EJB05_14984 EJB05_14987
EJB05_14988 EJB05_14990 EJB05_14993 EJB05_15003 EJB05_15130 EJB05_15253 EJB05_15267 EJB05_15316 EJB05_15325 EJB05_15390 EJB05_15391 EJB05_15411 EJB05_15417 EJB05_15454 EJB05_15458 EJB05_15618 EJB05_15621 EJB05_15626 EJB05_15643 EJB05_15649 EJB05_15678 EJB05_15700 EJB05_15815 EJB05_15845 EJB05_15846
EJB05_15866 EJB05_15900 EJB05_15916 EJB05_15980 EJB05_15983 EJB05_15984 EJB05_16011 EJB05_16012 EJB05_16014 EJB05_16033 EJB05_16055 EJB05_16074 EJB05_16105 EJB05_16163 EJB05_16164 EJB05_16288 EJB05_16361 EJB05_16378 EJB05_16423 EJB05_16428 EJB05_16443 EJB05_16463 EJB05_16483 EJB05_16512 EJB05_16515
EJB05_16705 EJB05_16719 EJB05_16720 EJB05_16748 EJB05_16777 EJB05_16822 EJB05_16857 EJB05_16893 EJB05_16897 EJB05_16898 EJB05_16914 EJB05_16937 EJB05_16942 EJB05_16944 EJB05_16949 EJB05_16950 EJB05_16965 EJB05_16972 EJB05_16981 EJB05_16990 EJB05_17011 EJB05_17084 EJB05_17086 EJB05_17090 EJB05_17095
EJB05_17111 EJB05_17132 EJB05_17149 EJB05_17179 EJB05_17201 EJB05_17221 EJB05_17246 EJB05_17269 EJB05_17270 EJB05_17271 EJB05_17322 EJB05_17441 EJB05_17442 EJB05_17444 EJB05_17449 EJB05_17474 EJB05_17476 EJB05_17489 EJB05_17499 EJB05_17509 EJB05_17524 EJB05_17536 EJB05_17542 EJB05_17551 EJB05_17573
EJB05_17577 EJB05_17605 EJB05_17616 EJB05_17619 EJB05_17644 EJB05_17661 EJB05_17677 EJB05_17700 EJB05_17760 EJB05_17761 EJB05_17766 EJB05_17780 EJB05_17792 EJB05_17855 EJB05_17861 EJB05_17885 EJB05_17886 EJB05_17888 EJB05_17895 EJB05_17900 EJB05_17906 EJB05_17936 EJB05_17937 EJB05_17956 EJB05_17965
EJB05_17968 EJB05_17970 EJB05_17982 EJB05_18001 EJB05_18010 EJB05_18044 EJB05_18074 EJB05_18084 EJB05_18165 EJB05_18179 EJB05_18201 EJB05_18205 EJB05_18216 EJB05_18241 EJB05_18251 EJB05_18326 EJB05_18329 EJB05_18342 EJB05_18343 EJB05_18346 EJB05_18356 EJB05_18366 EJB05_18393 EJB05_18395 EJB05_18420
EJB05_18442 EJB05_18501 EJB05_18511 EJB05_18514 EJB05_18524 EJB05_18529 EJB05_18555 EJB05_18559 EJB05_18568 EJB05_18569 EJB05_18570 EJB05_18573 EJB05_18597 EJB05_18607 EJB05_18608 EJB05_18664 EJB05_18670 EJB05_18700 EJB05_18718 EJB05_18726 EJB05_18729 EJB05_18733 EJB05_18754 EJB05_18766 EJB05_18814
EJB05_18899 EJB05_19005 EJB05_19040 EJB05_19076 EJB05_19123 EJB05_19125 EJB05_19148 EJB05_19162 EJB05_19173 EJB05_19223 EJB05_19249 EJB05_19275 EJB05_19308 EJB05_19386 EJB05_19395 EJB05_19424 EJB05_19432 EJB05_19473 EJB05_19483 EJB05_19493 EJB05_19497 EJB05_19500 EJB05_19513 EJB05_19516 EJB05_19532
EJB05_19534 EJB05_19570 EJB05_19589 EJB05_19600 EJB05_19607 EJB05_19623 EJB05_19632 EJB05_19643 EJB05_19644 EJB05_19655 EJB05_19678 EJB05_19682 EJB05_19683 EJB05_19684 EJB05_19685 EJB05_19712 EJB05_19715 EJB05_19727 EJB05_19733 EJB05_19759 EJB05_19764 EJB05_19825 EJB05_19850 EJB05_19851 EJB05_19866
EJB05_19892 EJB05_19977 EJB05_20020 EJB05_20021 EJB05_20023 EJB05_20030 EJB05_20034 EJB05_20040 EJB05_20071 EJB05_20086 EJB05_20116 EJB05_20171 EJB05_20172 EJB05_20182 EJB05_20221 EJB05_20232 EJB05_20254 EJB05_20282 EJB05_20299 EJB05_20304 EJB05_20343 EJB05_20376 EJB05_20417 EJB05_20454 EJB05_20461
EJB05_20467 EJB05_20470 EJB05_20472 EJB05_20481 EJB05_20482 EJB05_20494 EJB05_20497 EJB05_20516 EJB05_20556 EJB05_20561 EJB05_20564 EJB05_20565 EJB05_20570 EJB05_20572 EJB05_20581 EJB05_20584 EJB05_20585 EJB05_20586 EJB05_20594 EJB05_20700 EJB05_20729 EJB05_20794 EJB05_20818 EJB05_20843 EJB05_20872
EJB05_20893 EJB05_20896 EJB05_20898 EJB05_20936 EJB05_20938 EJB05_20942 EJB05_20998 EJB05_21136 EJB05_21194 EJB05_21199 EJB05_21286 EJB05_21296 EJB05_21308 EJB05_21332 EJB05_21354 EJB05_21376 EJB05_21387 EJB05_21395 EJB05_21405 EJB05_21481 EJB05_21506 EJB05_21517 EJB05_21554 EJB05_21556 EJB05_21561
EJB05_21609 EJB05_21707 EJB05_21725 EJB05_21735 EJB05_21769 EJB05_21807 EJB05_21818 EJB05_21963 EJB05_21965 EJB05_22003 EJB05_22083 EJB05_22086 EJB05_22358 EJB05_22397 EJB05_22475 EJB05_22491 EJB05_22500 EJB05_22508 EJB05_22522 EJB05_22552 EJB05_22553 EJB05_22574 EJB05_22576 EJB05_22577 EJB05_22578
EJB05_22579 EJB05_22582 EJB05_22648 EJB05_22651 EJB05_22652 EJB05_22664 EJB05_22704 EJB05_22798 EJB05_23051 EJB05_23052 EJB05_23145 EJB05_23148 EJB05_23199 EJB05_23238 EJB05_23253 EJB05_23259 EJB05_23272 EJB05_23285 EJB05_23289 EJB05_23357 EJB05_23376 EJB05_23424 EJB05_23436 EJB05_23567 EJB05_23579
EJB05_23585 EJB05_23600 EJB05_23612 EJB05_23615 EJB05_23622 EJB05_23623 EJB05_23627 EJB05_23713 EJB05_23721 EJB05_23757 EJB05_23776 EJB05_23781 EJB05_23790 EJB05_23902 EJB05_23971 EJB05_23975 EJB05_23989 EJB05_24030 EJB05_24051 EJB05_24129 EJB05_24154 EJB05_24155 EJB05_24156 EJB05_24219 EJB05_24222
EJB05_24266 EJB05_24268 EJB05_24321 EJB05_24329 EJB05_24364 EJB05_24417 EJB05_24436 EJB05_24509 EJB05_24532 EJB05_24537 EJB05_24543 EJB05_24555 EJB05_24556 EJB05_24558 EJB05_24572 EJB05_24601 EJB05_24609 EJB05_24664 EJB05_24676 EJB05_24683 EJB05_24736 EJB05_24752 EJB05_24783 EJB05_24890 EJB05_24896

MapMan bin: RNA biosynthesis
Identifier: 15
Child terms with annotated genes: RNA biosynthesis > DNA-dependent RNA polymerase (Pol) complexes (58); RNA biosynthesis > RNA polymerase I-dependent transcription (11); RNA biosynthesis > RNA polymerase II-dependent transcription (228); RNA biosynthesis > RNA polymerase III-dependent transcription (51); RNA biosynthesis > transcriptional regulation (2116); RNA biosynthesis > organelle machinery (115)
